S-adenosylmethioninamine biosynthesis in Gossypium hirsutum

Class: Amine and polyamine biosynthesis. Proteins placed by automatic annotation (unreviewed entries).

Sub-pathway: S-adenosylmethioninamine from S-adenosyl-L-methionine
Step 1 of 1: adenosylmethionine decarboxylase (EC 4.1.1.50). Genes: SAMDC (F8V332), LOC107893852 (A0A1U8IDR6), LOC107897003 (A0A1U8IPQ6), LOC107907462 (A0A1U8JJ81), LOC107915144 (A0A1U8KBB6), LOC107926387 (A0A1U8LDN2), LOC107932119 (A0A1U8LYC1), LOC107936588 (A0A1U8MGW9)
  S-adenosyl-L-methionine + H(+) = S-adenosyl 3-(methylsulfanyl)propylamine + CO2 [RHEA:15981]
